Organism: Thermobispora bispora DSM 43833, genome GCF_000092645.1 (Actinomycetota); 2 of 3 orthologous groups of one pathway present.

- LipA, Lipoate synthase (COG0320; EC 2.8.1.8): TBIS_RS06340 (WP_013131518.1, 308 aa)
- LipB, Lipoate-protein ligase B (COG0321; EC 2.3.1.181): TBIS_RS01855 (WP_013130631.1, 212 aa), TBIS_RS06345 (WP_013131519.1, 221 aa)
Not found in this genome: LplA (COG0095)

Pathway or system: Lipoate biosynthesis.
